Organism: Propithecus coquereli. Proteins placed by automatic annotation (unreviewed entries).

Sub-pathway: succinyl-CoA from propanoyl-CoA
Step 1 of 3: propionyl-CoA carboxylase (EC 6.4.1.3). Genes: ENSPCOG00000015321.1 (A0A2K6F299)
  propanoyl-CoA + hydrogencarbonate + ATP = (S)-methylmalonyl-CoA + ADP + phosphate + H(+) [RHEA:23720]
  butanoyl-CoA + hydrogencarbonate + ATP = (2S)-ethylmalonyl-CoA + ADP + phosphate + H(+) [RHEA:59520]

Not placed at a step:
Other members. Genes: ENSPCOG00000015321.1 (A0A2K6F294)

Pathway: propanoyl-CoA degradation (metabolic intermediate metabolism) in Propithecus coquereli.
